Valine, leucine and isoleucine degradation - Arthrobacter sp. PAMC25564
KEGG pathway artp00280
Organism: Arthrobacter sp. PAMC25564 (Prokaryotes > Bacteria > Actinomycetota > Arthrobacter)
The steps and any description are KEGG's general ones. This genome's genes are matched to them by orthology.
Class: Metabolism > Amino acid metabolism

[Leucine degradation, leucine => acetoacetate + acetyl-CoA (module M00036, partly present)]
(1) L-Leucine <=> 4-Methyl-2-oxopentanoate. L-Leucine + 2-Oxoglutarate <=> 4-Methyl-2-oxopentanoate + L-Glutamate (R01090, EC 2.6.1.42). Catalysed by branched-chain amino acid aminotransferase: E5206_09680.
(2) 4-Methyl-2-oxopentanoate + Enzyme N6-(lipoyl)lysine => [Dihydrolipoyllysine-residue (2-methylpropanoyl)transferase] S-(3-methylbutanoyl)dihydrolipoyllysine. 4-Methyl-2-oxopentanoate + Thiamin diphosphate <=> 3-Methyl-1-hydroxybutyl-ThPP + CO2 (R07601, EC 1.2.4.4). Catalysed by 2-oxoisovalerate dehydrogenase E1 component subunit alpha: pdhA (E5206_03700), E5206_06145, E5206_09105, pdhA (E5206_16585); 2-oxoisovalerate dehydrogenase E1 component subunit beta: E5206_03705, E5206_06150, E5206_09100, E5206_16580. Then: 3-Methyl-1-hydroxybutyl-ThPP + Enzyme N6-(lipoyl)lysine <=> [Dihydrolipoyllysine-residue (2-methylpropanoyl)transferase] S-(3-methylbutanoyl)dihydrolipoyllysine + Thiamin diphosphate (R07602, EC 1.2.4.4). Catalysed by 2-oxoisovalerate dehydrogenase E1 component subunit alpha: pdhA, E5206_06145, E5206_09105; 2-oxoisovalerate dehydrogenase E1 component subunit beta: E5206_03705, E5206_06150, E5206_09100, E5206_16580.
(3) [Dihydrolipoyllysine-residue (2-methylpropanoyl)transferase] S-(3-methylbutanoyl)dihydrolipoyllysine => 3-Methylbutanoyl-CoA + Enzyme N6-(dihydrolipoyl)lysine. 3-Methylbutanoyl-CoA + Enzyme N6-(dihydrolipoyl)lysine <=> CoA + [Dihydrolipoyllysine-residue (2-methylpropanoyl)transferase] S-(3-methylbutanoyl)dihydrolipoyllysine (R04097, EC 2.3.1.168). Catalysed by 2-oxoisovalerate dehydrogenase E2 component (dihydrolipoyl transacylase): E5206_03710, E5206_06155, E5206_16575.
(4) Enzyme N6-(dihydrolipoyl)lysine => Enzyme N6-(lipoyl)lysine. Enzyme N6-(dihydrolipoyl)lysine + NAD+ <=> Enzyme N6-(lipoyl)lysine + NADH + H+ (R07618, EC 1.8.1.4). Catalysed by dihydrolipoyl dehydrogenase: lpdA (E5206_15390).
(5) From the product of step 3: 3-Methylbutanoyl-CoA => 3-Methylcrotonyl-CoA. 3-Methylbutanoyl-CoA + FAD <=> 3-Methylcrotonyl-CoA + FADH2 (R04095, EC 1.3.8.7). Catalysed by acyl-CoA dehydrogenase: E5206_12355.
(6) 3-Methylcrotonyl-CoA => 3-Methylglutaconyl-CoA. ATP + 3-Methylcrotonyl-CoA + HCO3- <=> ADP + Orthophosphate + 3-Methylglutaconyl-CoA (R04138, EC 6.4.1.4). Catalysed by 3-methylcrotonyl-CoA carboxylase alpha subunit: E5206_16560; 3-methylcrotonyl-CoA carboxylase beta subunit: E5206_16565.
(7) 3-Methylglutaconyl-CoA <=> (S)-3-Hydroxy-3-methylglutaryl-CoA. Reaction R02085. No gene is listed for this step.
(8) (S)-3-Hydroxy-3-methylglutaryl-CoA => Acetoacetate. Reaction R01360. No gene is listed for this step.

[Further reactions]
* Propanoyl-CoA => (S)-Methylmalonyl-CoA. ATP + Propanoyl-CoA + HCO3- <=> ADP + Orthophosphate + (S)-Methylmalonyl-CoA (R01859, EC 6.4.1.3). Catalysed by acetyl-CoA/propionyl-CoA/long-chain acyl-CoA carboxylase, biotin carboxylase, biotin carboxyl carrier protein: E5206_02610, E5206_16985; propionyl-CoA/long-chain acyl-CoA carboxylase carboxyl transferase subunit: E5206_16935.
* 3-Methyl-2-oxobutanoic acid + Thiamin diphosphate => 2-Methyl-1-hydroxypropyl-ThPP. 3-Methyl-2-oxobutanoic acid + Thiamin diphosphate <=> 2-Methyl-1-hydroxypropyl-ThPP + CO2 (R07599, EC 1.2.4.4). Catalysed by 2-oxoisovalerate dehydrogenase E1 component subunit alpha: pdhA, E5206_06145, E5206_09105; 2-oxoisovalerate dehydrogenase E1 component subunit beta: E5206_03705, E5206_06150, E5206_09100, E5206_16580.
* 2-Methyl-1-hydroxypropyl-ThPP + Enzyme N6-(lipoyl)lysine <=> [Dihydrolipoyllysine-residue (2-methylpropanoyl)transferase] S-(2-methylpropanoyl)dihydrolipoyllysine + Thiamin diphosphate (R07600, EC 1.2.4.4). Catalysed by 2-oxoisovalerate dehydrogenase E1 component subunit alpha: pdhA, E5206_06145, E5206_09105; 2-oxoisovalerate dehydrogenase E1 component subunit beta: E5206_03705, E5206_06150, E5206_09100, E5206_16580.
* (S)-3-Methyl-2-oxopentanoic acid + Thiamin diphosphate => 2-Methyl-1-hydroxybutyl-ThPP. (S)-3-Methyl-2-oxopentanoic acid + Thiamin diphosphate <=> 2-Methyl-1-hydroxybutyl-ThPP + CO2 (R07603, EC 1.2.4.4). Catalysed by 2-oxoisovalerate dehydrogenase E1 component subunit alpha: pdhA, E5206_06145, E5206_09105; 2-oxoisovalerate dehydrogenase E1 component subunit beta: E5206_03705, E5206_06150, E5206_09100, E5206_16580.
* Enzyme N6-(lipoyl)lysine + 2-Methyl-1-hydroxybutyl-ThPP => [Dihydrolipoyllysine-residue (2-methylpropanoyl)transferase] S-(2-methylbutanoyl)dihydrolipoyllysine + Thiamin diphosphate. 2-Methyl-1-hydroxybutyl-ThPP + Enzyme N6-(lipoyl)lysine <=> [Dihydrolipoyllysine-residue (2-methylpropanoyl)transferase] S-(2-methylbutanoyl)dihydrolipoyllysine + Thiamin diphosphate (R07604, EC 1.2.4.4). Catalysed by 2-oxoisovalerate dehydrogenase E1 component subunit alpha: pdhA, E5206_06145, E5206_09105; 2-oxoisovalerate dehydrogenase E1 component subunit beta: E5206_03705, E5206_06150, E5206_09100, E5206_16580.
* [Dihydrolipoyllysine-residue (2-methylpropanoyl)transferase] S-(2-methylbutanoyl)dihydrolipoyllysine => (S)-2-Methylbutanoyl-CoA + Enzyme N6-(dihydrolipoyl)lysine. (S)-2-Methylbutanoyl-CoA + Enzyme N6-(dihydrolipoyl)lysine <=> CoA + [Dihydrolipoyllysine-residue (2-methylpropanoyl)transferase] S-(2-methylbutanoyl)dihydrolipoyllysine (R03174, EC 2.3.1.168). Catalysed by 2-oxoisovalerate dehydrogenase E2 component (dihydrolipoyl transacylase): E5206_03710, E5206_06155, E5206_16575.
* (S)-2-Methylbutanoyl-CoA => 2-Methylbut-2-enoyl-CoA. (S)-2-Methylbutanoyl-CoA + Acceptor <=> 2-Methylbut-2-enoyl-CoA + Reduced acceptor (R03172, EC 1.3.8.5, 1.3.8.7). Catalysed by acyl-CoA dehydrogenase: E5206_12355; short-chain 2-methylacyl-CoA dehydrogenase: E5206_16555.
* 2-Methylbut-2-enoyl-CoA => (2S,3S)-3-Hydroxy-2-methylbutanoyl-CoA. (2S,3S)-3-Hydroxy-2-methylbutanoyl-CoA <=> 2-Methylbut-2-enoyl-CoA + H2O (R04204, EC 4.2.1.17). Catalysed by enoyl-CoA hydratase: E5206_01255.
* 2-Methylacetoacetyl-CoA => Propanoyl-CoA + Acetyl-CoA. Propanoyl-CoA + Acetyl-CoA <=> CoA + 2-Methylacetoacetyl-CoA (R00927, EC 2.3.1.16). Catalysed by acetyl-CoA acyltransferase: E5206_14375, E5206_14420, E5206_15205.
* Acetyl-CoA <=> Acetoacetyl-CoA. 2 Acetyl-CoA <=> CoA + Acetoacetyl-CoA (R00238, EC 2.3.1.16, 2.3.1.9). Catalysed by acetyl-CoA C-acetyltransferase: E5206_14420, E5206_01150, E5206_04655, E5206_07000, E5206_12810, E5206_12985, E5206_17495; acetyl-CoA acyltransferase: E5206_14375, E5206_14420, E5206_15205.
* [Dihydrolipoyllysine-residue (2-methylpropanoyl)transferase] S-(2-methylpropanoyl)dihydrolipoyllysine => 2-Methylpropanoyl-CoA + Enzyme N6-(dihydrolipoyl)lysine. 2-Methylpropanoyl-CoA + Enzyme N6-(dihydrolipoyl)lysine <=> CoA + [Dihydrolipoyllysine-residue (2-methylpropanoyl)transferase] S-(2-methylpropanoyl)dihydrolipoyllysine (R02662, EC 2.3.1.168). Catalysed by 2-oxoisovalerate dehydrogenase E2 component (dihydrolipoyl transacylase): E5206_03710, E5206_06155, E5206_16575.
* 2-Methylpropanoyl-CoA => 2-Methylprop-2-enoyl-CoA. 2-Methylpropanoyl-CoA + Acceptor <=> 2-Methylprop-2-enoyl-CoA + Reduced acceptor (R02661, EC 1.3.8.5, 1.3.8.7). Catalysed by acyl-CoA dehydrogenase: E5206_12355; short-chain 2-methylacyl-CoA dehydrogenase: E5206_16555.
* 2-Methylprop-2-enoyl-CoA => (S)-3-Hydroxyisobutyryl-CoA. 2-Methylprop-2-enoyl-CoA + H2O <=> (S)-3-Hydroxyisobutyryl-CoA (R04224, EC 4.2.1.17). Catalysed by enoyl-CoA hydratase: E5206_01255.
* (S)-3-Hydroxyisobutyrate <=> (S)-Methylmalonate semialdehyde. (S)-3-Hydroxyisobutyrate + NAD+ <=> (S)-Methylmalonate semialdehyde + NADH + H+ (R05066, EC 1.1.1.31). Catalysed by 3-hydroxyisobutyrate dehydrogenase: mmsB (E5206_01260), E5206_01895.
* (S)-Methylmalonate semialdehyde => Methylmalonate. (S)-Methylmalonate semialdehyde + NAD+ + H2O <=> Methylmalonate + NADH + H+ (R03869, EC 1.2.1.3). Catalysed by aldehyde dehydrogenase (NAD+): E5206_02555, E5206_10720, E5206_12420.
* 3-Methylcrotonyl-CoA <=> 3-Hydroxyisovaleryl-CoA. 3-Hydroxyisovaleryl-CoA <=> 3-Methylcrotonyl-CoA + H2O (R04137, EC 4.2.1.17). Catalysed by enoyl-CoA hydratase: E5206_01255.
* Acetoacetate <=> Acetoacetyl-CoA. Succinyl-CoA + Acetoacetate <=> Succinate + Acetoacetyl-CoA (R00410, EC 2.8.3.5). Catalysed by 3-oxoacid CoA-transferase subunit A: E5206_01140, E5206_16550; 3-oxoacid CoA-transferase subunit B: E5206_01145, E5206_16545.
* Acetoacetate => Acetoacetyl-CoA. ATP + Acetoacetate + CoA <=> AMP + Diphosphate + Acetoacetyl-CoA (R01357, EC 6.2.1.16). Catalysed by acetoacetyl-CoA synthetase: E5206_04635, E5206_12240.
* L-Valine <=> 3-Methyl-2-oxobutanoic acid. L-Valine + 2-Oxoglutarate <=> 3-Methyl-2-oxobutanoic acid + L-Glutamate (R01214, EC 2.6.1.42). Catalysed by branched-chain amino acid aminotransferase: E5206_09680.
* 2-Methyl-3-oxopropanoate => Propanoyl-CoA. 2-Methyl-3-oxopropanoate + CoA + NAD+ <=> Propanoyl-CoA + CO2 + NADH + H+ (R00922, EC 1.2.1.27). Catalysed by malonate-semialdehyde dehydrogenase (acetylating) / methylmalonate-semialdehyde dehydrogenase: E5206_01270, E5206_18635.
* L-Isoleucine <=> (S)-3-Methyl-2-oxopentanoic acid. L-Isoleucine + 2-Oxoglutarate <=> (S)-3-Methyl-2-oxopentanoic acid + L-Glutamate (R02199, EC 2.6.1.42). Catalysed by branched-chain amino acid aminotransferase: E5206_09680.
* L-3-Aminoisobutanoate <=> (S)-Methylmalonate semialdehyde. L-3-Aminoisobutanoate + 2-Oxoglutarate <=> (S)-Methylmalonate semialdehyde + L-Glutamate (R04188, EC 2.6.1.22). Catalysed by 4-aminobutyrate aminotransferase / (S)-3-amino-2-methylpropionate transaminase / 5-aminovalerate transaminase: gabT (E5206_06460), gabT (E5206_12410).

[Compounds on the reference map, across all species]
Acetyl-CoA; Thiamin diphosphate; Succinyl-CoA; Propanoyl-CoA; L-Leucine; 3-Methyl-2-oxobutanoic acid; Acetoacetate; L-Valine; 4-Methyl-2-oxopentanoate; Acetoacetyl-CoA; 2-Methyl-3-oxopropanoate; (S)-3-Hydroxy-3-methylglutaryl-CoA; L-Isoleucine; 2-Methylpropanoyl-CoA; (S)-3-Methyl-2-oxopentanoic acid; (S)-Methylmalonyl-CoA; (R)-3-Amino-2-methylpropanoate; (R)-Methylmalonyl-CoA; Methylmalonate; 3-Methylbutanoyl-CoA; 3-Methylcrotonyl-CoA; 3-Methylglutaconyl-CoA; L-3-Aminoisobutanoate; 2-Methylacetoacetyl-CoA; 2-Methylbut-2-enoyl-CoA; 2-Methylprop-2-enoyl-CoA; (2S,3S)-3-Hydroxy-2-methylbutanoyl-CoA; Branched chain fatty acid; 3-Hydroxyisovaleryl-CoA; (S)-3-Hydroxyisobutyryl-CoA; (S)-3-Hydroxyisobutyrate; (S)-Methylmalonate semialdehyde; Enzyme N6-(lipoyl)lysine; Enzyme N6-(dihydrolipoyl)lysine; 3-Methyl-1-hydroxybutyl-ThPP; [Dihydrolipoyllysine-residue (2-methylpropanoyl)transferase] S-(3-methylbutanoyl)dihydrolipoyllysine; 2-Methyl-1-hydroxypropyl-ThPP; [Dihydrolipoyllysine-residue (2-methylpropanoyl)transferase] S-(2-methylpropanoyl)dihydrolipoyllysine; 2-Methyl-1-hydroxybutyl-ThPP; [Dihydrolipoyllysine-residue (2-methylpropanoyl)transferase] S-(2-methylbutanoyl)dihydrolipoyllysine; (S)-2-Methylbutanoyl-CoA; 3-Hydroxyisovalerate

[Related pathways]
* Citrate cycle (TCA cycle); Pyrimidine metabolism; Valine, leucine and isoleucine biosynthesis; Propanoate metabolism; Terpenoid backbone biosynthesis
